A KEGG organism pathway
Organism: Candidatus Desulfofervidus auxilii (Prokaryotes > Bacteria > Thermodesulfobacteriota > Desulfofervidus)
Projected from a reference pathway through KEGG orthologs, so not all of it need apply to this organism.
Only part of this genome's gene assignments is listed here.

[Reactions]
- D-Fructose 1,6-bisphosphate <=> D-Glyceraldehyde 3-phosphate. D-Fructose 1,6-bisphosphate <=> Glycerone phosphate + D-Glyceraldehyde 3-phosphate (R01068, EC 4.1.2.13). Catalysed by fructose-bisphosphate aldolase, class II: HS1_002284; fructose-bisphosphate aldolase / 2-amino-3,7-dideoxy-D-threo-hept-6-ulosonate synthase: HS1_002354.
- D-Fructose 1-phosphate <=> Glycerone phosphate + D-Glyceraldehyde (R02568, EC 4.1.2.13). Catalysed by fructose-bisphosphate aldolase, class II: HS1_002284; fructose-bisphosphate aldolase / 2-amino-3,7-dideoxy-D-threo-hept-6-ulosonate synthase: HS1_002354.

Name of this pathway: Fructose and mannose metabolism - Candidatus Desulfofervidus auxilii
KEGG pathway daw00051
Class: Metabolism > Carbohydrate metabolism
